Transport in Mycoplasma alvi ATCC 29626
Subsystem of EMBL GEMs Mycoplasma alvi ATCC 29626, a genome-scale metabolic model of Mycoplasma alvi ATCC 29626. It holds 46 reactions and 9 genes.
The model file names no subsystems; reactions are grouped by the subsystem or pathway that their identifiers have in BiGG, VMH, KEGG or MetaCyc, so a group may be only a fragment of its pathway.

1. AMP transport inout via proton symport
   AMP [extracellular space] + H+ [extracellular space] ⇌ AMP [cytosol] + H+ [cytosol]

2. L aspartate reversible transport via proton symport
   L-Aspartate [extracellular space] + H+ [extracellular space] ⇌ L-Aspartate [cytosol] + H+ [cytosol]

3. Calcium efflux  via ABC system, EC 3.6.3, 3.6.3.8
   ATP [cytosol] + Calcium [cytosol] + H2O [cytosol] → ADP [cytosol] + H+ [cytosol] + Phosphate [cytosol] + Calcium [extracellular space]
   Genes: WP_033160203.1

4. Chloride transport via proton antiport (2:1) (periplasm)
   H+ [cytosol] + 2 Chloride [extracellular space] ⇌ 2 Chloride [cytosol] + H+ [extracellular space]

5. CMP transport inout via proton symport
   CMP [extracellular space] + H+ [extracellular space] ⇌ CMP [cytosol] + H+ [cytosol]

6. COAt
   CoA [extracellular space] ⇌ CoA [cytosol]

7. Copper transport via ABC system, EC 3.6.3.4
   ATP [cytosol] + H2O [cytosol] + Cu2+ [extracellular space] → ADP [cytosol] + Cu2+ [cytosol] + H+ [cytosol] + Phosphate [cytosol]

8. Cys Gly transport in via symport
   Cys-Gly [extracellular space] + H+ [extracellular space] → Cys-Gly [cytosol] + H+ [cytosol]

9. L cystine transport via ABC system
   ATP [cytosol] + H2O [cytosol] + L-Cystathionine [extracellular space] → ADP [cytosol] + L-Cystathionine [cytosol] + H+ [cytosol] + Phosphate [cytosol]

10. Dodecanoate transport via proton symport
   Dodecanoate (n-C12:0) [periplasm] + H+ [periplasm] → Dodecanoate (n-C12:0) [cytosol] + H+ [cytosol]

11. Ethanol transport out via proton antiport
   Ethanol [cytosol] + H+ [extracellular space] → H+ [cytosol] + Ethanol [extracellular space]

12. Folate transport via proton simport
   H+ [extracellular space] + Folate [extracellular space] ⇌ H+ [cytosol] + Folate [cytosol]

13. D-fructose transport via PEP:Pyr PTS
   Phosphoenolpyruvate [cytosol] + D-Fructose [extracellular space] → D-Fructose 1-phosphate [cytosol] + Pyruvate [cytosol]
   Genes: WP_084269000.1 or (WP_033159952.1 and WP_033160028.1 and WP_084269000.1)

14. FUMt3
   Fumarate [cytosol] + H+ [extracellular space] → H+ [cytosol] + Fumarate [extracellular space]

15. Glucose 1 phosphate transport via phosphate antiport
   2 Phosphate [cytosol] + D-Glucose 1-phosphate [extracellular space] → D-Glucose 1-phosphate [cytosol] + 2 Phosphate [extracellular space]

16. Galactitol transport via PEP:Pyr PTS
   Phosphoenolpyruvate [cytosol] + Galactitol [extracellular space] → Galactitol 1-phosphate [cytosol] + Pyruvate [cytosol]

17. D-glucose transport via PEP:Pyr PTS
   Phosphoenolpyruvate [cytosol] + D-Glucose [extracellular space] → D-Glucose 6-phosphate [cytosol] + Pyruvate [cytosol]
   Genes: WP_033159952.1 and WP_033160028.1 and WP_052663887.1

18. L-glutamine transport via ABC system, EC 3.6.3.21
   ATP [cytosol] + H2O [cytosol] + L-Glutamine [extracellular space] → ADP [cytosol] + L-Glutamine [cytosol] + H+ [cytosol] + Phosphate [cytosol]

19. Hexadecanoate transport via proton symport
   H+ [periplasm] + Hexadecanoate (n-C16:0) [periplasm] → H+ [cytosol] + Hexadecanoate (n-C16:0) [cytosol]

20. L-histidine transport via ABC system, EC 3.6.3.21
   ATP [cytosol] + H2O [cytosol] + L-Histidine [extracellular space] → ADP [cytosol] + H+ [cytosol] + L-Histidine [cytosol] + Phosphate [cytosol]

21. Indoleacetaldehyde transport  extracellular
   Indole 3 acetaldehyde [cytosol] ⇌ Indole 3 acetaldehyde [extracellular space]

22. L isoleucine reversible transport via proton symport
   H+ [extracellular space] + L-Isoleucine [extracellular space] ⇌ H+ [cytosol] + L-Isoleucine [cytosol]

23. L-leucine transport via ABC system
   ATP [cytosol] + H2O [cytosol] + L-Leucine [extracellular space] → ADP [cytosol] + H+ [cytosol] + L-Leucine [cytosol] + Phosphate [cytosol]

24. MAN6P transport inout via proton symport
   H+ [extracellular space] + D-Mannose 6-phosphate [extracellular space] ⇌ H+ [cytosol] + D-Mannose 6-phosphate [cytosol]

25. L-methionine transport via ABC system
   ATP [cytosol] + H2O [cytosol] + L-Methionine [extracellular space] → ADP [cytosol] + H+ [cytosol] + L-Methionine [cytosol] + Phosphate [cytosol]

26. Magnesium transport via ABC system, EC 3.6.3.2
   ATP [cytosol] + H2O [cytosol] + Magnesium [extracellular space] → ADP [cytosol] + H+ [cytosol] + Magnesium [cytosol] + Phosphate [cytosol]

27. Manganese transport via ABC system, EC 3.6.3.35
   ATP [cytosol] + H2O [cytosol] + Mn2+ [extracellular space] → ADP [cytosol] + H+ [cytosol] + Mn2+ [cytosol] + Phosphate [cytosol]

28. O-antigen unit (O5) translocase
   H+ [periplasm] + Undecaprenyl diphosphate galactose-rhamnose-mannose-abequose-acetyl [cytosol] → H+ [cytosol] + Undecaprenyl diphosphate galactose-rhamnose-mannose-abequose-acetyl [periplasm]

29. O-antigen unit (O5) translocase
   Undecaprenyl diphosphate galactose-rhamnose-mannose-abequose-acetyl [periplasm] → Undecaprenyl diphosphate galactose-rhamnose-mannose-abequose-acetyl [extracellular space]

30. Octadecanoate transport via proton symport
   H+ [periplasm] + Octadecanoate (n-C18:0) [periplasm] → H+ [cytosol] + Octadecanoate (n-C18:0) [cytosol]

31. Octadecenoate transport via proton symport
   H+ [periplasm] + Octadecenoate (n-C18:1) [periplasm] → H+ [cytosol] + Octadecenoate (n-C18:1) [cytosol]

32. L phenylalanine reversible transport via proton symport
   H+ [extracellular space] + L-Phenylalanine [extracellular space] ⇌ H+ [cytosol] + L-Phenylalanine [cytosol]

33. Phosphate transport via ABC system, EC 3.6.3.27
   ATP [cytosol] + H2O [cytosol] + Phosphate [extracellular space] → ADP [cytosol] + H+ [cytosol] + 2 Phosphate [cytosol]
   Genes: WP_084269062.1

34. Riboflavin transport in via proton symport
   H+ [extracellular space] + Riboflavin [extracellular space] → H+ [cytosol] + Riboflavin [cytosol]

35. SKMt2
   H+ [extracellular space] + Shikimate [extracellular space] ⇌ H+ [cytosol] + Shikimate [cytosol]

36. Sulfur diffusion
   Sulfur [extracellular space] ⇌ Sulfur [cytosol]
   Genes: none (spontaneous)

37. Sulfate transport via ABC system, EC 3.6.3.25
   ATP [cytosol] + H2O [cytosol] + Sulfate [extracellular space] → ADP [cytosol] + H+ [cytosol] + Phosphate [cytosol] + Sulfate [cytosol]

38. Thymine transport inout via proton symport
   H+ [extracellular space] + Thymine [extracellular space] ⇌ H+ [cytosol] + Thymine [cytosol]

39. L threonine reversible transport via proton symport
   H+ [extracellular space] + L-Threonine [extracellular space] ⇌ H+ [cytosol] + L-Threonine [cytosol]

40. L tryptophan reversible transport via proton symport
   H+ [extracellular space] + L-Tryptophan [extracellular space] ⇌ H+ [cytosol] + L-Tryptophan [cytosol]

41. Tetradecanoate transport via proton symport
   H+ [periplasm] + Tetradecanoate (n-C14:0) [periplasm] → H+ [cytosol] + Tetradecanoate (n-C14:0) [cytosol]

42. L tyrosine reversible transport via proton symport
   H+ [extracellular space] + L-Tyrosine [extracellular space] ⇌ H+ [cytosol] + L-Tyrosine [cytosol]

43. L-valine transport via ABC system
   ATP [cytosol] + H2O [cytosol] + L-Valine [extracellular space] → ADP [cytosol] + H+ [cytosol] + Phosphate [cytosol] + L-Valine [cytosol]

44. Zinc transport via ABC system, EC 3.6.3.5
   ATP [cytosol] + H2O [cytosol] + Zinc [extracellular space] → ADP [cytosol] + H+ [cytosol] + Phosphate [cytosol] + Zinc [cytosol]

45. Cobalt transport via ABC system
   ATP [cytosol] + H2O [cytosol] + Co2+ [extracellular space] → ADP [cytosol] + Co2+ [cytosol] + H+ [cytosol] + Phosphate [cytosol]
   Genes: WP_033160143.1 and WP_033160144.1 and WP_033160145.1

46. Cobalt (Co+2) transport via diffusion (extracellular to cytoplasm)
   Co2+ [cytosol] ⇌ Co2+ [extracellular space]

Genes: WP_033160203.1, WP_033160143.1, WP_033160144.1, WP_033160145.1, WP_084269000.1, WP_033159952.1, WP_033160028.1, WP_052663887.1, WP_084269062.1